KBase model GCF_000179575.2: Fatty Acid Degradation
Organism: Methanothermococcus okinawensis IH1
3 reactions.
The model file names no subsystems; reactions are grouped by the subsystem or pathway that their identifiers have in BiGG, VMH, KEGG or MetaCyc, so a group may be only a fragment of its pathway.

1. Fatty acid oxidation (double bond on even num. carbon), peroxisomal (rxn09470_c0)
   7 H2O + 7 NAD + NADPH + 7 O2 + 7 CoA + Hexadecenoyl-CoA -> 7 NADH + NADP + 8 Acetyl-CoA + 7 H2O2 + 7 H+  (cytosol)

2. Fatty acid oxidation (double bond on odd num. carbon), peroxisomal (rxn09471_c0)
   6 NADH + 7 Acetyl-CoA + 5 H2O2 + 7 H+ -> 6 H2O + 6 NAD + 5 O2 + 6 CoA + Tetradecenoyl-CoA  (cytosol)

3. Acetyl-CoA:acetyl-CoA C-acetyltransferase (rxn00178_c0), EC 2.3.1.9
   2 Acetyl-CoA -> CoA + Acetoacetyl-CoA  (cytosol)